A KEGG organism pathway
Organism: Andreesenella formicacetica (Prokaryotes > Bacteria > Clostridia > Andreesenella)
Genes are placed on KEGG's reference pathway by orthology. The organism may not use every step.

[Reaction sequence 1 (genes listed for only part of it)]
(1) CO2 + D-Ribulose 1,5-bisphosphate => 3-Phospho-D-glycerate. Reaction R00024. No gene is listed for this step.
(2) 3-Phospho-D-glycerate => 3-Phospho-D-glyceroyl phosphate. ATP + 3-Phospho-D-glycerate <=> ADP + 3-Phospho-D-glyceroyl phosphate (R01512, EC 2.7.2.3). Catalysed by phosphoglycerate kinase: BJL90_19720.
(3) 3-Phospho-D-glyceroyl phosphate => D-Glyceraldehyde 3-phosphate. D-Glyceraldehyde 3-phosphate + Orthophosphate + NAD+ <=> 3-Phospho-D-glyceroyl phosphate + NADH + H+ (R01061, EC 1.2.1.12). Catalysed by glyceraldehyde 3-phosphate dehydrogenase (phosphorylating): BJL90_19725.
(4) D-Glyceraldehyde 3-phosphate <=> Glycerone phosphate (R01015, EC 5.3.1.1). Catalysed by triosephosphate isomerase (TIM): BJL90_19715.
(5) D-Glyceraldehyde 3-phosphate + Glycerone phosphate => D-Fructose 1,6-bisphosphate. D-Fructose 1,6-bisphosphate <=> Glycerone phosphate + D-Glyceraldehyde 3-phosphate (R01068, EC 4.1.2.13). Catalysed by fructose-bisphosphate aldolase, class II: BJL90_20860.
(6) D-Fructose 1,6-bisphosphate => D-Fructose 6-phosphate. D-Fructose 1,6-bisphosphate + H2O <=> D-Fructose 6-phosphate + Orthophosphate (R00762, EC 3.1.3.11). Catalysed by fructose-1,6-bisphosphatase II: BJL90_06420, BJL90_06425.
(7) D-Fructose 6-phosphate + D-Glyceraldehyde 3-phosphate <=> D-Erythrose 4-phosphate + D-Xylulose 5-phosphate (R01067, EC 2.2.1.1). Catalysed by transketolase: BJL90_00830, BJL90_01970, BJL90_01975.
(8) D-Erythrose 4-phosphate + Glycerone phosphate => Sedoheptulose 1,7-bisphosphate. Sedoheptulose 1,7-bisphosphate <=> Glycerone phosphate + D-Erythrose 4-phosphate (R01829, EC 4.1.2.13). Catalysed by fructose-bisphosphate aldolase, class II: BJL90_20860.
(9) From the product of step 7: D-Erythrose 4-phosphate + D-Fructose 6-phosphate => Sedoheptulose 7-phosphate + D-Glyceraldehyde 3-phosphate. Sedoheptulose 7-phosphate + D-Glyceraldehyde 3-phosphate <=> D-Erythrose 4-phosphate + D-Fructose 6-phosphate (R08575, EC 2.2.1.2). Catalysed by transaldolase: BJL90_06415.
(10) From the product of step 8: Sedoheptulose 1,7-bisphosphate => Sedoheptulose 7-phosphate. Reaction R01845. No gene is listed for this step.
(11) Sedoheptulose 7-phosphate + D-Glyceraldehyde 3-phosphate <=> D-Ribose 5-phosphate + D-Xylulose 5-phosphate (R01641, EC 2.2.1.1). Catalysed by transketolase: BJL90_00830, BJL90_01970, BJL90_01975.
(12) D-Ribose 5-phosphate <=> D-Ribulose 5-phosphate (R01056, EC 5.3.1.6). Catalysed by ribose 5-phosphate isomerase B: BJL90_00855, BJL90_06495.
(13) From the product of step 11: D-Xylulose 5-phosphate => D-Ribulose 5-phosphate. D-Ribulose 5-phosphate <=> D-Xylulose 5-phosphate (R01529, EC 5.1.3.1). Catalysed by ribulose-phosphate 3-epimerase: BJL90_16805.
(14) D-Ribulose 5-phosphate => D-Ribulose 1,5-bisphosphate. Reaction R01523. No gene is listed for this step.

[Further reactions]
Pyruvate => Phosphoenolpyruvate. ATP + Pyruvate + Orthophosphate <=> AMP + Phosphoenolpyruvate + Diphosphate (R00206, EC 2.7.9.1). Catalysed by pyruvate, orthophosphate dikinase: BJL90_17805.

This pathway is Carbon fixation in photosynthetic organisms - Andreesenella formicacetica.
KEGG pathway cfm00710
Class: Metabolism > Energy metabolism
